Man1a1
Organism: Mus musculus (translated from human by orthology)
Evidence: text mining, prediction, high-throughput screens or automatic expansion of pathway diagrams; not curated as such by hand
Identifier: P45700
Protein name: Mannosyl-oligosaccharide 1,2-alpha-mannosidase IA

Text-mined or predicted regulation:
Foxa1 (Hepatocyte nuclear factor 3-alpha) regulates transcription of Man1a1 [PAZAR, DoRothEA confidence D; PMID 21572391]
Znf263 (Zinc finger protein 263) regulates transcription of Man1a1 [PAZAR, DoRothEA confidence D; PMID 19887448]
Transcription factors without a cited paper, each regulates transcription of Man1a1: Bach2, Eomes, Mybl2 [ReMap, DoRothEA confidence D]; Cebpa, E2f4, Egr1, Esr1, Fos, Gata3, Prdm14, Runx1, Spi1, Tal1, Tfap2c, Tp53 [PAZAR, DoRothEA confidence D]; Ctcf [ENCODE-distal, PAZAR, DoRothEA confidence D]; Ep300, Mafk, Myc [ENCODE-distal]; Ets1 [ARACNe-GTEx, PAZAR, DoRothEA confidence D]; Foxa2 [ENCODE-proximal]; Hnf4a [ENCODE-proximal, PAZAR, DoRothEA confidence D]